Selenocysteinyl-tRNA(Sec) biosynthesis in Aliikangiella coralliicola

Class: Aminoacyl-tRNA biosynthesis. Proteins placed by automatic annotation (unreviewed entries).

Sub-pathway: L-seryl-tRNA(Sec) from L-serine and tRNA(Sec)
Step 1 of 1: serine--tRNA ligase (EC 6.1.1.11). Genes: serS (FLL46_16460, A0A545UAP4)
  tRNA(Ser) + L-serine + ATP = L-seryl-tRNA(Ser) + AMP + diphosphate + H(+) [RHEA:12292]
  tRNA(Sec) + L-serine + ATP = L-seryl-tRNA(Sec) + AMP + diphosphate + H(+) [RHEA:42580]
